EMBL GEMs Thermonema rossianum DSM 10300: Cofactor and Prosthetic Group Biosynthesis
Organism: Thermonema rossianum DSM 10300
107 reactions and 93 genes.
The model file names no subsystems; reactions are grouped by the subsystem or pathway that their identifiers have in BiGG, VMH, KEGG or MetaCyc, so a group may be only a fragment of its pathway.

1. 4-amino-4-deoxychorismate synthase, EC 2.6.1.85
   Chorismate + L-Glutamine → 4-amino-4-deoxychorismate + L-Glutamate  (cytosol)
   Genes: WP_038032551.1 or (WP_038028323.1 and WP_038032551.1)

2. 4-aminobenzoate synthase, EC 4.1.3.38
   4-amino-4-deoxychorismate → 4-Aminobenzoate + H+ + Pyruvate  (cytosol)
   Genes: WP_038032551.1 or WP_051633177.1 or WP_084147231.1

3. Dihydropteroate synthase, EC 2.5.1.15
   4-Aminobenzoate + 6-hydroxymethyl-dihydropterin pyrophosphate → Dihydropteroate + Diphosphate  (cytosol)
   Genes: WP_038031944.1

4. Dihydrofolate synthase, EC 6.3.2.17
   ATP + Dihydropteroate + L-Glutamate → ADP + 7,8-Dihydrofolate + H+ + Phosphate  (cytosol)
   Genes: WP_038031944.1 or WP_038032457.1

5. Dihydrofolate reductase, EC 1.5.1.3
   7,8-Dihydrofolate + H+ + Nicotinamide adenine dinucleotide phosphate - reduced ⇌ Nicotinamide adenine dinucleotide phosphate + 5,6,7,8-Tetrahydrofolate  (cytosol)
   Genes: WP_038028737.1

6. 1-deoxy-D-xylulose 5-phosphate synthase, EC 2.2.1.7
   Glyceraldehyde 3-phosphate + H+ + Pyruvate → CO2 + 1-deoxy-D-xylulose 5-phosphate  (cytosol)
   Genes: WP_051633224.1

7. 1-deoxy-D-xylulose reductoisomerase, EC 1.1.1.267
   1-deoxy-D-xylulose 5-phosphate + H+ + Nicotinamide adenine dinucleotide phosphate - reduced → 2-C-methyl-D-erythritol 4-phosphate + Nicotinamide adenine dinucleotide phosphate  (cytosol)
   Genes: WP_038029976.1

8. 2-C-methyl-D-erythritol 4-phosphate cytidylyltransferase, EC 2.7.7.60
   2-C-methyl-D-erythritol 4-phosphate + CTP + H+ → 4-(cytidine 5'-diphospho)-2-C-methyl-D-erythritol + Diphosphate  (cytosol)
   Genes: WP_038030436.1

9. 4-(cytidine 5'-diphospho)-2-C-methyl-D-erythritol kinase, EC 2.7.1.148
   4-(cytidine 5'-diphospho)-2-C-methyl-D-erythritol + ATP → 2-phospho-4-(cytidine 5'-diphospho)-2-C-methyl-D-erythritol + ADP + H+  (cytosol)
   Genes: WP_038030329.1

10. 2-C-methyl-D-erythritol 2,4-cyclodiphosphate synthase, EC 4.6.1.12
   2-phospho-4-(cytidine 5'-diphospho)-2-C-methyl-D-erythritol → 2-C-methyl-D-erythritol 2,4-cyclodiphosphate + CMP  (cytosol)
   Genes: WP_038029168.1

11. Pyridoxine 5'-phosphate synthase
   1-deoxy-D-xylulose 5-phosphate + Nicotinamide adenine dinucleotide + O-Phospho-4-hydroxy-L-threonine → CO2 + H+ + 2 H2O + Nicotinamide adenine dinucleotide - reduced + Pyridoxine 5'-phosphate + Phosphate  (cytosol)
   Genes: WP_038030001.1 or (WP_038028909.1 and WP_038030001.1)

12. Pyridoxine 5'-phosphate oxidase, EC 1.4.3.5
   O2 + Pyridoxine 5'-phosphate → Hydrogen peroxide + Pyridoxal 5'-phosphate  (cytosol)
   Genes: WP_038029758.1 or WP_051632985.1

13. D-alanine transaminase
   D-Alanine + Pyridoxal 5'-phosphate → Pyridoxamine 5'-phosphate + Pyruvate  (cytosol)
   Genes: WP_038031739.1

14. Hypothetical enyme, EC 3.1.3.74
   H2O + Pyridoxamine 5'-phosphate → Phosphate + Pyridoxamine  (cytosol)

15. Pyridoxamine 5'-phosphate oxidase, EC 1.4.3.5
   H2O + O2 + Pyridoxamine 5'-phosphate → Hydrogen peroxide + Ammonium + Pyridoxal 5'-phosphate  (cytosol)
   Genes: WP_038029758.1 or WP_051632985.1

16. Alanine transaminase
   L-Alanine + Pyridoxal 5'-phosphate → Pyridoxamine 5'-phosphate + Pyruvate  (cytosol)
   Genes: WP_038031739.1

17. Thiazole phosphate synthesis
   ATP + Dehydroglycine + 1-deoxy-D-xylulose 5-phosphate + H+ + IscS with bound sulfur + Nicotinamide adenine dinucleotide phosphate - reduced → 4-Methyl-5-(2-phosphoethyl)-thiazole + AMP + CO2 + 2 H2O + IscS sulfur acceptor protein + Nicotinamide adenine dinucleotide phosphate + Diphosphate  (cytosol)

18. Thiamine-phosphate diphosphorylase, EC 2.5.1.3
   2-Methyl-4-amino-5-hydroxymethylpyrimidine diphosphate + 4-Methyl-5-(2-phosphoethyl)-thiazole + H+ → Diphosphate + Thiamin monophosphate  (cytosol)
   Genes: WP_038031449.1 or WP_038031461.1

19. Thiamine-phosphate kinase, EC 2.7.4.16
   ATP + Thiamin monophosphate → ADP + Thiamine diphosphate  (cytosol)
   Genes: WP_038031356.1

20. ISC Cysteine desulfuration
   L-Cysteine + IscS sulfur acceptor protein → L-Alanine + IscS with bound sulfur  (cytosol)
   Genes: WP_038030425.1 or WP_038032907.1

21. Glutamyl-tRNA synthetase, EC 6.1.1.24
   ATP + L-Glutamate + TRNA (Glu) → AMP + L-Glutamyl-tRNA(Glu) + Diphosphate  (cytosol)
   Genes: WP_038031197.1

22. Glutamyl-tRNA reductase, EC 1.2.1.70
   L-Glutamyl-tRNA(Glu) + H+ + Nicotinamide adenine dinucleotide phosphate - reduced → L-Glutamate 1-semialdehyde + Nicotinamide adenine dinucleotide phosphate + TRNA (Glu)  (cytosol)
   Genes: WP_038031663.1

23. Glutamate-1-semialdehyde aminotransferase, EC 5.4.3.8
   L-Glutamate 1-semialdehyde ⇌ 5-Amino-4-oxopentanoate  (cytosol)
   Genes: WP_038028776.1

24. Porphobilinogen synthase, EC 4.2.1.24
   2 5-Amino-4-oxopentanoate → H+ + 2 H2O + Porphobilinogen  (cytosol)
   Genes: WP_038028465.1

25. Hydroxymethylbilane synthase, EC 4.3.1.8
   H2O + 4 Porphobilinogen → Hydroxymethylbilane + 4 Ammonium  (cytosol)
   Genes: WP_038031083.1

26. Uroporphyrinogen-III synthase, EC 4.2.1.75
   Hydroxymethylbilane → H2O + Uroporphyrinogen III  (cytosol)
   Genes: WP_038032699.1

27. Uroporphyrinogen decarboxylase (uroporphyrinogen III), EC 4.1.1.37
   4 H+ + Uroporphyrinogen III → 4 CO2 + Coproporphyrinogen III  (cytosol)
   Genes: WP_038030918.1

28. Coproporphyrinogen oxidase (O2 required), EC 1.3.3.3
   Coproporphyrinogen III + 2 H+ + O2 → 2 CO2 + 2 H2O + Protoporphyrinogen IX  (cytosol)
   Genes: WP_038029812.1 or WP_038032692.1

29. Protoporphyrinogen oxidase (aerobic), EC 1.3.3.4
   1.5 O2 + Protoporphyrinogen IX → 3 H2O + Protoporphyrin  (cytosol)
   Genes: WP_084147113.1

30. Ferrochelatase, EC 4.99.1.1
   Fe2+ + Protoporphyrin → 2 H+ + Protoheme  (cytosol)
   Genes: WP_038031203.1

31. Heme O synthase, EC 2.5.1.-
   Farnesyl diphosphate + H2O + Protoheme → Heme O + Diphosphate  (cytosol)
   Genes: WP_051633051.1

32. Oxygen Independent coproporphyrinogen-III oxidase, EC 1.3.99.22
   2 S-Adenosyl-L-methionine + Coproporphyrinogen III → 2 CO2 + 2 5'-Deoxyadenosine + 2 L-Methionine + Protoporphyrinogen IX  (cytosol)
   Genes: WP_038029170.1

33. 5'-deoxyadenosine nuclosidase
   5'-Deoxyadenosine + H2O → 5'-deoxyribose + Adenine  (cytosol)

34. O-Phospho-4-hydroxy-L-threonine:2-oxoglutarate aminotransferase, EC 2.6.1.52
   L-Glutamate + 2-Oxo-3-hydroxy-4-phosphobutanoate ⇌ 2-Oxoglutarate + O-Phospho-4-hydroxy-L-threonine  (cytosol)
   Genes: WP_038030650.1

35. S-adenosylmethione:2-demethylmenaquinone methyltransferase
   2-Demethylmenaquinone 8 + S-Adenosyl-L-methionine → S-Adenosyl-L-homocysteine + H+ + Menaquinone 8  (cytosol)
   Genes: WP_038029672.1

36. L-aspartate oxidase
   L-Aspartate + Menaquinone 8 → H+ + Iminoaspartate + Menaquinol 8  (cytosol)

37. Quinolinate synthase, EC 2.5.1.72
   Dihydroxyacetone phosphate + Iminoaspartate → 2 H2O + Phosphate + Quinolinate  (cytosol)

38. Nicotinate-nucleotide diphosphorylase (carboxylating), EC 2.4.2.19
   2 H+ + 5-Phospho-alpha-D-ribose 1-diphosphate + Quinolinate → CO2 + Nicotinate D-ribonucleotide + Diphosphate  (cytosol)
   Genes: WP_038032817.1

39. 4-amino-2-methyl-5-phosphomethylpyrimidine synthetase
   5-amino-1-(5-phospho-D-ribosyl)imidazole + H2O → 4-Amino-2-methyl-5-phosphomethylpyrimidine + 2 Formate + 4 H+  (cytosol)
   Genes: WP_051633271.1

40. Phosphomethylpyrimidine kinase, EC 2.7.4.7
   4-Amino-2-methyl-5-phosphomethylpyrimidine + ATP → 2-Methyl-4-amino-5-hydroxymethylpyrimidine diphosphate + ADP  (cytosol)
   Genes: WP_038031461.1

41. 4-amino-2-methyl-5-phosphomethylpyrimidine synthetase
   5-amino-1-(5-phospho-D-ribosyl)imidazole + H2O + Nicotinamide adenine dinucleotide → 4-Amino-2-methyl-5-phosphomethylpyrimidine + 2 Formate + 3 H+ + Nicotinamide adenine dinucleotide - reduced  (cytosol)
   Genes: WP_051633271.1

42. Aspartate 1-decarboxylase, EC 4.1.1.15
   L-Aspartate + H+ → Beta-Alanine + CO2  (cytosol)
   Genes: WP_038028547.1 or WP_038029102.1 or WP_038032530.1

43. Pantothenate synthase, EC 6.3.2.1
   Beta-Alanine + ATP + (R)-Pantoate → AMP + H+ + (R)-Pantothenate + Diphosphate  (cytosol)
   Genes: WP_051632994.1

44. Pantothenate kinase, EC 2.7.1.33
   ATP + (R)-Pantothenate → D-4'-Phosphopantothenate + ADP + H+  (cytosol)
   Genes: WP_038030734.1 or WP_038030993.1

45. Phosphopantothenate-cysteine ligase, EC 6.3.2.5
   D-4'-Phosphopantothenate + CTP + L-Cysteine → N-((R)-4-Phosphopantothenoyl)-L-cysteine + CMP + H+ + Diphosphate  (cytosol)
   Genes: WP_038031470.1

46. Phosphopantothenoylcysteine decarboxylase, EC 4.1.1.36
   N-((R)-4-Phosphopantothenoyl)-L-cysteine + H+ → CO2 + Pantetheine 4'-phosphate  (cytosol)
   Genes: WP_038031470.1

47. Pantetheine-phosphate adenylyltransferase, EC 2.7.7.3
   ATP + H+ + Pantetheine 4'-phosphate → Dephospho-CoA + Diphosphate  (cytosol)
   Genes: WP_038028287.1

48. Dephospho-CoA kinase, EC 2.7.1.24
   ATP + Dephospho-CoA → ADP + Coenzyme A + H+  (cytosol)
   Genes: WP_038030196.1

49. Biotin synthase (ala-L producing)
   L-Cysteine + Dethiobiotin → L-Alanine + Biotin + 2 H+  (cytosol)
   Genes: WP_038028898.1

50. Biotin synthase, EC 2.8.1.6
   Dethiobiotin + 2 Sulfur ⇌ Biotin + Hydrogen sulfide  (cytosol)

51. Biotin synthase, EC 2.8.1.6
   S-Adenosyl-L-methionine + Dethiobiotin + Sulfur → Biotin + 5'-Deoxyadenosine + H+ + L-Methionine  (cytosol)
   Genes: WP_038028898.1

52. 3,4-Dihydroxy-2-butanone-4-phosphate synthase, EC 4.1.99.12
   D-Ribulose 5-phosphate → 3,4-dihydroxy-2-butanone 4-phosphate + Formate + H+  (cytosol)
   Genes: WP_038032536.1

53. Riboflavin synthase, EC 2.5.1.78
   4-(1-D-Ribitylamino)-5-aminouracil + 3,4-dihydroxy-2-butanone 4-phosphate → 6,7-Dimethyl-8-(1-D-ribityl)lumazine + 2 H2O + Phosphate  (cytosol)
   Genes: WP_038029814.1 or WP_038032501.1 or (WP_038029814.1 and WP_038032501.1)

54. Riboflavin synthase, EC 2.5.1.9
   2 6,7-Dimethyl-8-(1-D-ribityl)lumazine → 4-(1-D-Ribitylamino)-5-aminouracil + Riboflavin  (cytosol)
   Genes: WP_038029814.1 or WP_038032501.1 or (WP_038029814.1 and WP_038032501.1)

55. Riboflavin kinase, EC 2.7.1.26
   ATP + Riboflavin → ADP + FMN + H+  (cytosol)
   Genes: WP_038032725.1

56. FMN adenylyltransferase, EC 2.7.7.2
   ATP + FMN + H+ → Flavin adenine dinucleotide oxidized + Diphosphate  (cytosol)
   Genes: WP_038032725.1

57. 1-hydroxy-2-methyl-2-(E)-butenyl 4-diphosphate reductase (dmpp), EC 1.17.1.2
   H+ + 1-hydroxy-2-methyl-2-(E)-butenyl 4-diphosphate + Nicotinamide adenine dinucleotide - reduced → Dimethylallyl diphosphate + H2O + Nicotinamide adenine dinucleotide  (cytosol)
   Genes: WP_038032808.1 or WP_038032936.1

58. Dimethylallyltranstransferase, EC 2.5.1.1
   Dimethylallyl diphosphate + Isopentenyl diphosphate → Geranyl diphosphate + Diphosphate  (cytosol)
   Genes: WP_038028462.1 or WP_038032092.1

59. Geranyltranstransferase, EC 2.5.1.10
   Geranyl diphosphate + Isopentenyl diphosphate → Farnesyl diphosphate + Diphosphate  (cytosol)
   Genes: WP_038028462.1 or WP_038032092.1

60. Octaprenyl pyrophosphate synthase, EC 2.5.1.90
   Farnesyl diphosphate + 5 Isopentenyl diphosphate → All-trans-Octaprenyl diphosphate + 5 Diphosphate  (cytosol)
   Genes: WP_038028462.1

61. 1,4-dihydroxy-2-naphthoate octaprenyltransferase, EC 2.5.1.74
   1,4-Dihydroxy-2-naphthoate + H+ + All-trans-Octaprenyl diphosphate → 2-Demethylmenaquinol 8 + CO2 + Diphosphate  (cytosol)
   Genes: WP_038029657.1

62. S-adenosylmethione:2-demthylmenaquinole methyltransferase (menaquinone 8), EC 2.1.1.163
   2-Demethylmenaquinol 8 + S-Adenosyl-L-methionine → S-Adenosyl-L-homocysteine + H+ + Menaquinol 8  (cytosol)
   Genes: WP_038029672.1 or WP_038030975.1

63. Undecaprenyl diphosphate synthase, EC 2.5.1, 2.5.1.31, 2.5.1.
   Farnesyl diphosphate + 8 Isopentenyl diphosphate → 8 Diphosphate + Undecaprenyl diphosphate  (cytosol)
   Genes: WP_038031960.1

64. Erythrose 4-phosphate dehydrogenase, EC 1.2.1.72
   D-Erythrose 4-phosphate + H2O + Nicotinamide adenine dinucleotide ⇌ 4-Phospho-D-erythronate + 2 H+ + Nicotinamide adenine dinucleotide - reduced  (cytosol)
   Genes: WP_038032837.1

65. Erythronate 4-phosphate (4per) dehydrogenase, EC 1.1.1.290
   4-Phospho-D-erythronate + Nicotinamide adenine dinucleotide ⇌ H+ + Nicotinamide adenine dinucleotide - reduced + 2-Oxo-3-hydroxy-4-phosphobutanoate  (cytosol)
   Genes: WP_038031568.1

66. GDP diphosphokinase, EC 2.7.6.5
   ATP + GDP → AMP + H+ + Guanosine 3',5'-bis(diphosphate)  (cytosol)
   Genes: WP_051633129.1

67. Guanosine-3',5'-bis(diphosphate) 3'-diphosphatase, EC 3.1.7.2
   H2O + Guanosine 3',5'-bis(diphosphate) → GDP + Diphosphate  (cytosol)
   Genes: WP_038031626.1 or WP_051633129.1

68. Glutathione oxidoreductase, EC 1.8.1.7
   Oxidized glutathione + H+ + Nicotinamide adenine dinucleotide phosphate - reduced ⇌ 2 Reduced glutathione + Nicotinamide adenine dinucleotide phosphate  (cytosol)

69. GTP cyclohydrolase I, EC 3.5.4.16
   GTP + H2O → 2-Amino-4-hydroxy-6-(erythro-1,2,3-trihydroxypropyl)dihydropteridine triphosphate + Formate + H+  (cytosol)
   Genes: WP_038029707.1

70. Dihydroneopterin triphosphate pyrophosphatase, EC 3.6.1.67
   2-Amino-4-hydroxy-6-(erythro-1,2,3-trihydroxypropyl)dihydropteridine triphosphate + H2O → Dihydroneopterin monophosphate + H+ + Diphosphate  (cytosol)
   Genes: WP_038028402.1 or WP_038031989.1 or WP_051632956.1

71. Dihydroneopterin monophosphate dephosphorylase, EC 3.6.1.-
   Dihydroneopterin monophosphate + H2O → Dihydroneopterin + Phosphate  (cytosol)
   Genes: WP_038031989.1 or WP_051632956.1

72. Dihydroneopterin aldolase reversible, EC 4.1.2.25
   Dihydroneopterin ⇌ 6-hydroxymethyl dihydropterin + Glycolaldehyde  (cytosol)
   Genes: WP_038030384.1

73. 6-hydroxymethyl-dihydropterin pyrophosphokinase, EC 2.7.6.3
   6-hydroxymethyl dihydropterin + ATP → 6-hydroxymethyl-dihydropterin pyrophosphate + AMP + H+  (cytosol)
   Genes: WP_038031323.1

74. GTP cyclohydrolase II (25drapp), EC 3.5.4.25
   GTP + 3 H2O → 2,5-Diamino-6-(ribosylamino)-4-(3H)-pyrimidinone 5'-phosphate + Formate + 2 H+ + Diphosphate  (cytosol)
   Genes: WP_038032536.1

75. Diaminohydroxyphosphoribosylaminopryrimidine deaminase (25drapp), EC 3.5.4.26
   2,5-Diamino-6-(ribosylamino)-4-(3H)-pyrimidinone 5'-phosphate + H+ + H2O → 5-Amino-6-(5'-phosphoribosylamino)uracil + Ammonium  (cytosol)
   Genes: WP_051632999.1

76. 5-amino-6-(5-phosphoribosylamino)uracil reductase, EC 1.1.1.193
   5-Amino-6-(5'-phosphoribosylamino)uracil + H+ + Nicotinamide adenine dinucleotide phosphate - reduced → 5-Amino-6-(5'-phosphoribitylamino)uracil + Nicotinamide adenine dinucleotide phosphate  (cytosol)
   Genes: WP_051632999.1 or (WP_038029814.1 and WP_038032501.1)

77. Pyrimidine phosphatase, EC 3.1.3.-
   5-Amino-6-(5'-phosphoribitylamino)uracil + H2O → 4-(1-D-Ribitylamino)-5-aminouracil + Phosphate  (cytosol)
   Genes: WP_038029814.1 and WP_038032501.1

78. GTP diphosphokinase, EC 2.7.6.5
   ATP + GTP → AMP + Guanosine 3'-diphosphate 5'-triphosphate + H+  (cytosol)
   Genes: WP_051633129.1

79. Guanosine 3'-diphosphate 5'-triphosphate 3'-diphosphatase, EC 3.1.7.2
   Guanosine 3'-diphosphate 5'-triphosphate + H2O → GTP + Diphosphate  (cytosol)
   Genes: WP_038031626.1

80. Hydroxymethylpyrimidine kinase (ATP), EC 2.7.1.49
   4-Amino-5-hydroxymethyl-2-methylpyrimidine + ATP → 4-Amino-2-methyl-5-phosphomethylpyrimidine + ADP + H+  (cytosol)
   Genes: WP_038031461.1

81. Isochorismate synthase, EC 5.4.4.2
   Chorismate ⇌ Isochorismate  (cytosol)
   Genes: WP_038030487.1

82. 1-hydroxy-2-methyl-2-(E)-butenyl 4-diphosphate reductase (ipdp), EC 1.17.1.2
   H+ + 1-hydroxy-2-methyl-2-(E)-butenyl 4-diphosphate + Nicotinamide adenine dinucleotide - reduced → H2O + Isopentenyl diphosphate + Nicotinamide adenine dinucleotide  (cytosol)
   Genes: WP_038032808.1 or WP_038032936.1

83. Lipoyl(octanoyl) transferase
   H+ + Octanoyl-ACP (n-C8:0ACP) → Acyl carrier protein + Octanoate (protein bound)  (cytosol)
   Genes: WP_038029365.1

84. Lipoate synthase
   [4Fe-4S] iron-sulfur cluster + 2 S-Adenosyl-L-methionine + H+ + Nicotinamide adenine dinucleotide + Octanoate (protein bound) → [2Fe-2S] iron-sulfur cluster + 2 5'-Deoxyadenosine + 2 Fe2+ + Lipoate (protein bound) + 2 L-Methionine + Nicotinamide adenine dinucleotide - reduced  (cytosol)
   Genes: WP_038029732.1

85. Biotin synthase
   [2Fe-2S] iron-sulfur cluster + S-Adenosyl-L-methionine + Dethiobiotin → [2Fe-1S] desulfurated iron-sulfur cluster + Biotin + 5'-Deoxyadenosine + H+ + L-Methionine  (cytosol)
   Genes: WP_038028898.1

86. SUF [2Fe-2S] regeneration
   [2Fe-1S] desulfurated iron-sulfur cluster + ATP + H2O + SufBCD scaffold complex + SufSE with bound sulfur → ADP + 5 H+ + Phosphate + SufBCD with bound [2Fe-2S] cluster + SufSE sulfur acceptor complex  (cytosol)
   Genes: WP_038028701.1 and WP_038028703.1 and WP_038032565.1 and WP_038032566.1 and WP_084147218.1

87. SUF [2Fe-2S] Synthesis II
   ATP + Flavin adenine dinucleotide reduced + 2 Fe2+ + H2O + SufBCD with bound [2Fe-2S] cluster + 2 SufSE with bound sulfur → ADP + Flavin adenine dinucleotide oxidized + 7 H+ + Phosphate + SufBCD with two bound [2Fe-2S] clusters + 2 SufSE sulfur acceptor complex  (cytosol)

88. SUF [4Fe-4S] Reduction
   Flavin adenine dinucleotide reduced + 2 H+ + SufBCD with two bound [2Fe-2S] clusters → Flavin adenine dinucleotide oxidized + SufBCD with bound [4Fe-4S] cluster  (cytosol)
   Genes: WP_038032565.1 and WP_038032566.1 and WP_084147218.1

89. SUF [4Fe-4S] Transfer
   4 H+ + SufBCD with bound [4Fe-4S] cluster → [4Fe-4S] iron-sulfur cluster + SufBCD scaffold complex  (cytosol)

90. Iron-sulfur cluster damage (peroxide, spontaneous)
   2 [4Fe-4S] iron-sulfur cluster + 2 H+ + Hydrogen peroxide → 2 [3Fe-4S] damaged iron-sulfur cluster + 2 Fe3+ + 2 H2O  (cytosol)
   Genes: none (spontaneous)

91. Iron-sulfur cluster repair
   [3Fe-4S] damaged iron-sulfur cluster + Fe2+ → [4Fe-4S] iron-sulfur cluster  (cytosol)
   Genes: WP_084147192.1

92. SUF Cysteine desulfuration
   L-Cysteine + SufSE sulfur acceptor complex → L-Alanine + SufSE with bound sulfur  (cytosol)
   Genes: WP_038028701.1 and WP_038028703.1

93. 3-methyl-2-oxobutanoate hydroxymethyltransferase, EC 2.1.2.11
   3-Methyl-2-oxobutanoate + H2O + 5,10-Methylenetetrahydrofolate → 2-Dehydropantoate + 5,6,7,8-Tetrahydrofolate  (cytosol)
   Genes: WP_038028258.1

94. 2-dehydropantoate 2-reductase, EC 1.1.1.169
   2-Dehydropantoate + H+ + Nicotinamide adenine dinucleotide phosphate - reduced → Nicotinamide adenine dinucleotide phosphate + (R)-Pantoate  (cytosol)

95. NAD diphosphatase, EC 3.6.1.9
   H2O + Nicotinamide adenine dinucleotide → AMP + 2 H+ + NMN  (cytosol)
   Genes: WP_038028690.1

96. Nicotinamide-nucleotide adenylyltransferase, EC 2.7.7.18
   ATP + H+ + NMN → Nicotinamide adenine dinucleotide + Diphosphate  (cytosol)
   Genes: WP_038030364.1

97. NAD kinase, EC 2.7.1.23
   ATP + Nicotinamide adenine dinucleotide → ADP + H+ + Nicotinamide adenine dinucleotide phosphate  (cytosol)
   Genes: WP_038030518.1

98. NAD synthase (nh3), EC 6.3.1.5
   ATP + Deamino-NAD+ + Ammonium → AMP + H+ + Nicotinamide adenine dinucleotide + Diphosphate  (cytosol)
   Genes: WP_038029105.1

99. Nmn hydrolysis, EC 3.1.3.5
   H2O + NMN → Phosphate + N Ribosylnicotinamide C11H15N2O5  (extracellular space)
   Genes: WP_038029885.1

100. Nicotinamidase, EC 3.5.1.19
   H2O + Nicotinamide → Nicotinate + Ammonium  (cytosol)
   Genes: WP_038031922.1

101. Nicotinic acid mononucleotide pyrophosphorylase, EC 6.3.4.21
   ATP + H2O + Nicotinate + 5-Phospho-alpha-D-ribose 1-diphosphate → ADP + Nicotinate D-ribonucleotide + Phosphate + Diphosphate  (cytosol)
   Genes: WP_038030175.1

102. Pyridoxal kinase, EC 2.7.1.35
   ATP + Pyridoxal → ADP + H+ + Pyridoxal 5'-phosphate  (cytosol)

103. Ribosylnicotinamide kinase, EC 2.7.1.22
   ATP + N Ribosylnicotinamide C11H15N2O5 → ADP + H+ + NMN  (cytosol)
   Genes: WP_051633258.1

104. O-succinylbenzoate-CoA synthase, EC 4.2.1.113
   2-Succinyl-6-hydroxy-2,4-cyclohexadiene-1-carboxylate → H2O + O-Succinylbenzoate  (cytosol)
   Genes: WP_051633280.1

105. O-succinylbenzoate-CoA ligase, EC 6.2.1.26
   ATP + Coenzyme A + O-Succinylbenzoate → AMP + Diphosphate + O-Succinylbenzoyl-CoA  (cytosol)
   Genes: WP_051633008.1

106. Naphthoate synthase, EC 4.1.3.36
   O-Succinylbenzoyl-CoA → Coenzyme A + 1,4-Dihydroxy-2-naphthoate  (cytosol)
   Genes: WP_038032535.1

107. Tyrosine lyase, EC 4.1.99.19
   S-Adenosyl-L-methionine + Nicotinamide adenine dinucleotide phosphate - reduced + L-Tyrosine → P-Cresol + 5'-Deoxyadenosine + Dehydroglycine + H+ + L-Methionine + Nicotinamide adenine dinucleotide phosphate  (cytosol)
   Genes: WP_038031450.1

Genes: WP_038032551.1, WP_051633177.1, WP_084147231.1, WP_038028323.1, WP_038031739.1, WP_038029672.1, WP_038030975.1, WP_051633271.1, WP_051632999.1, WP_038029814.1, WP_038032501.1, WP_038028547.1, WP_038029102.1, WP_038032530.1, WP_038028898.1, WP_038030329.1, WP_038029812.1, WP_038032692.1, WP_038029170.1, WP_038032536.1, WP_038028737.1, WP_038031944.1, WP_038032457.1, WP_038029657.1, WP_038030384.1, WP_038028462.1, WP_038032092.1, WP_038032808.1, WP_038032936.1, WP_038031989.1, WP_051632956.1, WP_038028402.1, WP_038030196.1, WP_038029976.1, WP_051633224.1, WP_038032837.1, WP_038031203.1, WP_084147192.1, WP_038032725.1, WP_038028776.1, WP_051633129.1, WP_038031626.1, WP_038031663.1, WP_038031197.1, WP_038029707.1, WP_051633051.1, WP_038031083.1, WP_038031461.1, WP_038031323.1, WP_038030487.1, WP_038030425.1, WP_038032907.1, WP_038029365.1, WP_038029732.1, WP_038029168.1, WP_038030436.1, WP_038028258.1, WP_038028690.1, WP_038030518.1, WP_038029105.1, WP_038030175.1, WP_038030364.1, WP_038029885.1, WP_038031922.1, WP_038032817.1, WP_038032535.1, WP_038030650.1, WP_051632994.1, WP_038029758.1, WP_051632985.1, WP_038030001.1, WP_038028909.1, WP_038031568.1, WP_038030734.1, WP_038030993.1, WP_038028465.1, WP_038031470.1, WP_084147113.1, WP_038028287.1, WP_051633258.1, WP_038028701.1, WP_038028703.1, WP_038032565.1, WP_038032566.1, WP_084147218.1, WP_051633008.1, WP_051633280.1, WP_038031356.1, WP_038031449.1, WP_038031450.1, WP_038031960.1, WP_038032699.1, WP_038030918.1